# Base excision repair - Macrococcus sp. IME1552
KEGG pathway macr03410
Organism: Macrococcus sp. IME1552 (Prokaryotes > Bacteria > Bacilli > Macrococcus)
Genes are placed on KEGG's reference pathway by orthology. The organism may not use every step.
Class: Genetic Information Processing > Replication and repair

Base excision repair (BER) is the predominant DNA damage repair pathway for the processing of small base lesions, derived from oxidation and alkylation damages. BER is normally defined as DNA repair initiated by lesion-specific DNA glycosylases and completed by either of the two sub-pathways: short-patch BER where only one nucleotide is replaced and long-patch BER where 2-13 nucleotides are replaced. Each sub-pathway of BER relies on the formation of protein complexes that assemble at the site of the DNA lesion and facilitate repair in a coordinated fashion. This process of complex formation appears to provide an increase in specificity and efficiency to the BER pathway, thereby facilitating the maintenance of genome integrity by preventing the accumulation of highly toxic repair intermediates.

## Genes
- BHM04_03610: endonuclease III [K10773; EC 3.2.2.-, 4.2.99.18]
- BHM04_11510: uracil-DNA glycosylase [K03648; EC 3.2.2.27]
- BHM04_00700: A/G-specific adenine glycosylase [K03575; EC 3.2.2.31]
- BHM04_00720: 3-methyladenine DNA glycosylase [K03652; EC 3.2.2.21]
- BHM04_02085: DNA-formamidopyrimidine glycosylase [K10563; EC 3.2.2.23, 4.2.99.18]
- BHM04_08415: 3-methyladenine DNA glycosylase [K01246; EC 3.2.2.20]
- BHM04_02950: deoxyribonuclease IV [K01151; EC 3.1.21.2]
- BHM04_02080: DNA polymerase I [K02335; EC 2.7.7.7]
- BHM04_02575: single-stranded-DNA-specific exonuclease RecJ [K07462; EC 3.1.-.-]
- ligA (BHM04_00465): DNA ligase (NAD(+)) LigA [K01972; EC 6.5.1.2]
